A KEGG organism pathway
Organism: Pectobacterium parvum (Prokaryotes > Bacteria > Enterobacteria > Pectobacterium)
Derived from the reference map by orthology, which does not show that the pathway is active here.

Reaction sequence 1 (genes listed for only part of it):
Step 1: Pyruvate => (R)-2-Methylmalate. Reaction R07399. No gene is listed for this step.
Step 2: (R)-2-Methylmalate <=> 2-Methylmaleate. (R)-2-Methylmalate <=> 2-Methylmaleate + H2O (R03896, EC 4.2.1.35). Catalysed by 3-isopropylmalate/(R)-2-methylmalate dehydratase large subunit: leuC (LOZ86_18200); 3-isopropylmalate/(R)-2-methylmalate dehydratase small subunit: leuD (LOZ86_18205).
Step 3: 2-Methylmaleate <=> D-erythro-3-Methylmalate. 2-Methylmaleate + H2O <=> D-erythro-3-Methylmalate (R03898, EC 4.2.1.35). Catalysed by 3-isopropylmalate/(R)-2-methylmalate dehydratase large subunit: leuC; 3-isopropylmalate/(R)-2-methylmalate dehydratase small subunit: leuD.
Step 4: D-erythro-3-Methylmalate <=> 2-Oxobutanoate. 2-Oxobutanoate + CO2 + NADH + H+ <=> D-erythro-3-Methylmalate + NAD+ (R00994, EC 1.1.1.85). Catalysed by 3-isopropylmalate dehydrogenase: leuB (LOZ86_18195).

Further reactions:
* Pyruvate => (S)-2-Acetolactate. (S)-2-Acetolactate + CO2 <=> 2 Pyruvate (R00226, EC 2.2.1.6). Catalysed by acetolactate synthase I/II/III large subunit: ilvI (LOZ86_18180), ilvB (LOZ86_18275), ilvG (LOZ86_02155), alsS (LOZ86_04040); acetolactate synthase I/III small subunit: ilvN (LOZ86_18175), ilvN (LOZ86_18280); acetolactate synthase II small subunit: ilvM (LOZ86_02160).
* (S)-2-Acetolactate => (R)-Acetoin. (S)-2-Acetolactate <=> (R)-Acetoin + CO2 (R02948, EC 4.1.1.5). Catalysed by acetolactate decarboxylase: budA (LOZ86_04035).
* Itaconate <=> Itaconyl-CoA. ATP + Itaconate + CoA <=> ADP + Orthophosphate + Itaconyl-CoA (R02404, EC 6.2.1.5). Catalysed by succinyl-CoA synthetase alpha subunit: sucD (LOZ86_06740); succinyl-CoA synthetase beta subunit: sucC (LOZ86_06735).

Name of this pathway: C5-Branched dibasic acid metabolism - Pectobacterium parvum
KEGG pathway ppav00660
Class: Metabolism > Carbohydrate metabolism
